WDR89
Organism: Homo sapiens

Predicted complexes listed under this subunit:
NOL8, WDR89 [hu.MAP3]
WDR89, SIGLEC7 [hu.MAP3]
NOL8, HJURP, WDR89 [hu.MAP3]